Lipopolysaccharide biosynthesis - Pedobacter paludisoli MW01-1-1
KEGG pathway pedm00540
Organism: Pedobacter paludisoli MW01-1-1 (Prokaryotes > Bacteria > Bacteroidota > Sphingobacteriales)
Genes are placed on KEGG's reference pathway by orthology. The organism may not use every step.
Only part of this genome's gene assignments is listed here.
Class: Metabolism > Glycan biosynthesis and metabolism

Lipopolysaccharide (LPS) is the major component of the outer membrane of Gram-negative bacteria consisting of three domains: a hydrophobic anchor called lipid A, a non-repeating core oligosaccharide (OS) and a repetitive glycan polymer called O-antigen or O-polysaccharide (O-PS). The enzymes for the biosynthesis of lipid A are well conserved among Gram-negative bacterial species. The core OS connecting lipid A with O-antigen is divided into inner and outer parts. Five core types, K-12 and R1-R4, are identified in Escherichia coli, with the common inner part composed of Kdo (ketodeoxyoctulosonic acid) and Hep (heptose) residues and the outer part made of various sugar residues. O-antigen is the most variable part used for serotyping of pathogenic Escherichia coli, where about 170 types are known. All three domains are involved in toxicity, pathogenicity, antimicrobial resistance and other activities.

## Reactions
  UDP-N-acetyl-alpha-D-glucosamine => UDP-3-O-(3-hydroxytetradecanoyl)-N-acetylglucosamine. (3R)-3-Hydroxytetradecanoyl-[acyl-carrier protein] + UDP-N-acetyl-alpha-D-glucosamine <=> Acyl-carrier protein + UDP-3-O-(3-hydroxytetradecanoyl)-N-acetylglucosamine (R04567, EC 2.3.1.129). Catalysed by UDP-N-acetylglucosamine acyltransferase: lpxA (ACJVDK_13920).
  UDP-2,3-bis(3-hydroxytetradecanoyl)glucosamine + Lipid X => Lipid A disaccharide. UDP-2,3-bis(3-hydroxytetradecanoyl)glucosamine + Lipid X <=> UDP + Lipid A disaccharide (R04606, EC 2.4.1.182). Catalysed by lipid-A-disaccharide synthase: lpxB (ACJVDK_09670).
